Organism: Aquilegia oxysepala
Source: MapMan bin assignment (PLAZA 5.0)

Genes assigned to this bin (1):
- Aqoxy5G01357

MapMan bin: Cell cycle organisation > cytokinesis > preprophase microtubule organization > microtubule orientation-stabilizing factor (SABRE)
Identifier: 13.4.1.5
Parent bin: Cell cycle organisation > cytokinesis > preprophase microtubule organization
